Organism: Daucus carota
Source: MapMan bin assignment (PLAZA 5.0)

Genes assigned to this bin (14):
DCAR_004142 DCAR_007392 DCAR_008074 DCAR_012286 DCAR_018087 DCAR_018088 DCAR_019350 DCAR_023466 DCAR_026284 DCAR_026888 DCAR_027189 DCAR_027544 DCAR_028676 DCAR_030624

MapMan bin: Solute transport > carrier-mediated transport > MFS superfamily > SP family > monosaccharide transporter (STP)
Identifier: 24.2.2.1.6
Parent bin: Solute transport > carrier-mediated transport > MFS superfamily > SP family
